Organism: Brassica napus
Source: MapMan bin assignment (PLAZA 5.0)

Genes assigned to this bin (15):
A01p28720, A01p28730, A03p31370, A03p31390, A03p31940, A03p66180, A08p11060, A09p01380, C01p36370, C01p36380, C03p38280, C03p38300, C03p38960, C04p26170, C09p01480

MapMan bin: Cell wall organisation > pectin > rhamnogalacturonan II > biosynthesis > 1,3-alpha-D-xylosyltransferase
Identifier: 21.3.3.1.1
Parent bin: Cell wall organisation > pectin > rhamnogalacturonan II > biosynthesis
